Pyruvate metabolism in Acinetobacter radioresistens WC A 157
Subsystem of AGORA2 Acinetobacter radioresistens WC A 157, a genome-scale metabolic model of Acinetobacter radioresistens WC A 157, version 2.01. It holds 22 reactions and 48 genes.

- Aminoacetaldehyde + Water + Nicotinamide adenine dinucleotide <=> Glycine + 2 proton + Nicotinamide adenine dinucleotide - reduced in the cytosol. aldehyde dehydrogenase (aminoacetaldehyde, nad[c]) (EC 1.2.1.3), encoded by WP_005406189.1 or ACINWCA157_RS06865 or ACINWCA157_RS10245 or ACINWCA157_RS07140 or WP_005406444.1 or WP_005406507.1 or ACINWCA157_RS06355 or exaC [WP_005406368.1]. MetaNetX MNXR27865.
- Acetate + ATP <=> Acetyl phosphate + ADP in the cytosol. acetate kinase (EC 2.7.2.1), encoded by ACINWCA157_RS02350 or DOM24_RS02040 [WP_005016542.1]. MetaNetX MNXR390.
- Acetyl-CoA + hydrogenphosphate <=> Acetyl phosphate + Coenzyme A in the cytosol. phosphotransacetylase (EC 2.3.1.8), encoded by ACINWCA157_RS02355 or WP_005405832.1. MetaNetX MNXR4502.
- (R)-Acetoin <=> (S)-Acetoin in the cytosol. (R)-Acetoin racemase, encoded by WP_005406768.1 or ACINWCA157_RS08020.
- Carbon dioxide + Nicotinamide adenine dinucleotide - reduced + Succinyl-CoA => 2-Oxoglutarate + Coenzyme A + Nicotinamide adenine dinucleotide in the cytosol. 2-Oxogluterate synthase (EC 1.2.4.2, 1.8.1.4, 2.3.1.61), encoded by ACINWCA157_RS11535 or ACINWCA157_RS11545 or ACINWCA157_RS11540. MetaNetX MNXR595.
- D-Glyceraldehyde + proton + Nicotinamide adenine dinucleotide - reduced <=> Glycerol + Nicotinamide adenine dinucleotide in the cytosol. alcohol dehydrogenase (glycerol) (EC 1.1.1.1), encoded by WP_005015467.1 or WP_005407224.1 or DOM24_RS03275 [WP_005015831.1] or WP_005406585.1 or WP_005406490.1 or ACINWCA157_RS12275 or WP_005015450.1 or ACINWCA157_RS07155 or ACINWCA157_RS11325 or ACINWCA157_RS07265 or WP_005015408.1 or mdh [WP_005019926.1]. MetaNetX MNXR68334.
- 2 Ferricytochrome c + L-lactate => 2 Ferrocytochrome C + 2 proton + Pyruvate in the cytosol. L-Lactate dehydrogenase, irreversible, encoded by ACINWCA157_RS09910.
- Carbon dioxide + Pyruvate <=> enol-Oxaloacetate + proton in the cytosol. 2-Hydroxyethylenedicarboxylate carboxy-lyase (pyruvate-forming), encoded by WP_005407356.1.
- 2-Oxobutanoate + proton + Pyruvate => (S)-2-Aceto-2-hydroxybutanoate + Carbon dioxide in the cytosol. 2-aceto-2-hydroxybutanoate synthase (EC 2.2.1.6), encoded by DOM24_RS02315 [WP_005016394.1]. MetaNetX MNXR76182.
- Propanal + Pyruvate <=> 4-Hydroxy-2-oxohexanoate in the cytosol. 4-hydroxy-2-oxohexanoate pyruvate-lyase (propanal-forming), encoded by ACINWCA157_RS02815 or WP_005405858.1.
- D-lactate + Nicotinamide adenine dinucleotide <=> proton + Nicotinamide adenine dinucleotide - reduced + Pyruvate in the cytosol. D-Lactate Dehydrogenase (EC 1.1.1.28), encoded by (WP_005406785.1 or ACINWCA157_RS09915) or (ACINWCA157_RS09915 or WP_005406785.1). Rhea 16372; KEGG R00704; MetaNetX MNXR101037.
- proton + Pyruvate => Acetaldehyde + Carbon dioxide in the cytosol. pyruvate decarboxylase (EC 4.1.1.1), encoded by (ACINWCA157_RS05290 or WP_005406142.1) or (ACINWCA157_RS05290 or WP_005406142.1). MetaNetX MNXR4550.
- Acetaldehyde + Coenzyme A + Nicotinamide adenine dinucleotide <=> Acetyl-CoA + proton + Nicotinamide adenine dinucleotide - reduced in the cytosol. acetaldehyde dehydrogenase (acetylating) (EC 1.2.1.10), encoded by WP_005405690.1. MetaNetX MNXR353.
- Acetyl-CoA + Carboxybiotin-carboxyl-carrier protein => Holocarboxylase (biotin covalent bound to Lys residue of apoC) + Malonyl-CoA in the cytosol. Acetyl-CoA:carbon-dioxide ligase (ADP-forming) (EC 6.4.1.2), encoded by ACINWCA157_RS11845 and ACINWCA157_RS01785. MetaNetX MNXR48676.
- L-lactate + Ubiquinone-8 => Pyruvate + Ubiquinol-8 in the cytosol. L-Lactate dehydrogenase (ubiquinone) (EC 1.1.2.3), encoded by ACINWCA157_RS09910. MetaNetX MNXR55668.
- L-lactate + Menaquinone 8 => Menaquinol 8 + Pyruvate in the cytosol. L-Lactate dehydrogenase (menaquinone) (EC 1.1.2.3), encoded by ACINWCA157_RS09910. MetaNetX MNXR69304.
- L-malate + Nicotinamide adenine dinucleotide phosphate => Carbon dioxide + Nicotinamide adenine dinucleotide phosphate - reduced + Pyruvate in the cytosol. Malic Enzyme (NADP) (EC 1.1.1.40), encoded by ACINWCA157_RS05110. Rhea 18256; KEGG R00216; MetaNetX MNXR101443.
- Carbon dioxide + Water + Phosphoenolpyruvate => proton + Oxaloacetate + hydrogenphosphate in the cytosol. phosphoenolpyruvate carboxylase (EC 4.1.1.31), encoded by ACINWCA157_RS12205 or WP_005017643.1.
- 2 Ferricytochrome c + D-lactate => 2 Ferrocytochrome C + 2 proton + Pyruvate in the cytosol. D-Lactate dehydrogenase irreversible (EC 1.1.2.4, 1.1.2.5), encoded by WP_005406785.1 or ACINWCA157_RS09915. MetaNetX MNXR68632.
- Water + (R)-S-lactoylglutathionate(1-) => Reduced glutathione + proton + D-lactate in the cytosol. Hydroxyacylglutathione Hydrolase (EC 3.1.2.6), encoded by WP_005405610.1 or ACINWCA157_RS00280. Rhea 25248; KEGG R01736; MetaNetX MNXR100353.
- Reduced glutathione + methylglyoxal => (R)-S-lactoylglutathionate(1-) in the cytosol. Lactoylglutathione Lyase (EC 4.4.1.5), encoded by ACINWCA157_RS05420 or WP_005406169.1. Rhea 19072; KEGG R02530; MetaNetX MNXR100355.
- D-lactate + Ubiquinone-8 => Pyruvate + Ubiquinol-8 in the cytosol. D-lactate dehydrogenase (EC 1.1.2.4), encoded by WP_005406785.1 or ACINWCA157_RS09915. MetaNetX MNXR69308.

Genes: WP_005407356.1, WP_005406189.1, ACINWCA157_RS06865, ACINWCA157_RS10245, ACINWCA157_RS07140, WP_005406444.1, WP_005406507.1, ACINWCA157_RS06355, exaC, WP_005405690.1, ACINWCA157_RS11845, ACINWCA157_RS01785, DOM24_RS02315, ACINWCA157_RS02350, DOM24_RS02040, WP_005406768.1, ACINWCA157_RS08020, ACINWCA157_RS11535, ACINWCA157_RS11545, ACINWCA157_RS11540, WP_005015467.1, WP_005407224.1, DOM24_RS03275, WP_005406585.1, WP_005406490.1, ACINWCA157_RS12275, WP_005015450.1, ACINWCA157_RS07155, ACINWCA157_RS11325, ACINWCA157_RS07265, WP_005015408.1, mdh, WP_005406785.1, ACINWCA157_RS09915, WP_005405610.1, ACINWCA157_RS00280, ACINWCA157_RS02815, WP_005405858.1, ACINWCA157_RS05420, WP_005406169.1, ACINWCA157_RS09910, ACINWCA157_RS05110, ACINWCA157_RS12205, WP_005017643.1, ACINWCA157_RS02355, WP_005405832.1, ACINWCA157_RS05290, WP_005406142.1